autoimmune disease of the nervous system
Mus musculus, Rat Genome Database disease ontology annotations

An autoimmune disease affecting the nervous system.

Identifier: DOID:438
Synonyms: autoimmune disorders of the nervous system; autoimmune nervous system diseases; autoimmune nervous system disorder; nervous system autoimmune disorders; Nervous System Immune Diseases; nervous system immune disorders
Parent terms: is a autoimmune disease; is a nervous system disease
Child terms with annotated genes: Aicardi-Goutieres syndrome (11); autoimmune disease of central nervous system (312); autoimmune disease of eyes, ear, nose and throat (25); autoimmune disease of peripheral nervous system (57); Vogt-Koyanagi-Harada disease (8); Stiff-Person syndrome (8); polyradiculoneuropathy (12); central nervous system vasculitis (27); Experimental Nervous System Autoimmune Disease (192); Anti-N-Methyl-D-Aspartate Receptor Encephalitis (2)
Further genes annotated only to more specific terms: 378
Evidence codes: ISO sequence orthology

Genes annotated directly (4):
- Aldoc (aldolase C, fructose-bisphosphate): ISO PMID:16356555
- Anxa5 (annexin A5): ISO PMID:15486486
- Eomes (eomesodermin): ISO from CTD PMID:27742544
- Mcam (melanoma cell adhesion molecule): ISO from CTD PMID:23595028
